DTTP biosynthesis in Companilactobacillus paralimentarius DSM 13238 = JCM 10415

Class: Pyrimidine metabolism. Proteins placed by automatic annotation (unreviewed entries).

Member: thymidylate synthase (EC 2.1.1.45). Genes: thyA (FD33_GL001080, A0A0R1PV00)
  dUMP + (6R)-5,10-methylene-5,6,7,8-tetrahydrofolate = 7,8-dihydrofolate + dTMP [RHEA:12104]
